A KEGG organism pathway
Organism: Bombus fervidus (golden northern bumble bee)
Projected from a reference pathway through KEGG orthologs, so not all of it need apply to this organism.
Only part of this genome's gene assignments is listed here.

[Reactions]
  2-Polyprenyl-3-methyl-6-methoxy-1,4-benzoquinone => 2-Polyprenyl-3-methyl-5-hydroxy-6-methoxy-1,4-benzoquinone. 2-Polyprenyl-3-methyl-6-methoxy-1,4-benzoquinone + NADH + Oxygen <=> 2-Polyprenyl-3-methyl-5-hydroxy-6-methoxy-1,4-benzoquinone + NAD+ + H2O (R13408, EC 1.14.13.253). Catalysed by 3-demethoxyubiquinone 3-hydroxylase (NADH): Coq7 (139992075).
  L-Tyrosine => 3-(4-Hydroxyphenyl)pyruvate. L-Tyrosine + 2-Oxoglutarate <=> 3-(4-Hydroxyphenyl)pyruvate + L-Glutamate (R00734, EC 2.6.1.5). Catalysed by tyrosine aminotransferase: Tat (139995496).

Name of this pathway: Ubiquinone and other terpenoid-quinone biosynthesis - Bombus fervidus (golden northern bumble bee)
KEGG pathway bfer00130
Class: Metabolism > Metabolism of cofactors and vitamins
